Organism: Microdochium bolleyi. Proteins placed by automatic annotation (unreviewed entries).

Sub-pathway: 3,4-dihydroxybenzoate from 3-dehydroquinate
Step 1 of 2: 3-dehydroquinate dehydratase (EC 4.2.1.10). Genes: qutE (Micbo1qcDRAFT_124497, A0A136IR28)
  3-dehydroquinate = 3-dehydroshikimate + H2O [RHEA:21096]

Pathway: 3,4-dihydroxybenzoate biosynthesis (aromatic compound metabolism) in Microdochium bolleyi.
